# Alanine, aspartate and glutamate metabolism - Auxenochlorella protothecoides
KEGG pathway apro00250
Organism: Auxenochlorella protothecoides (Eukaryotes > Plants > Green algae > Trebouxiophyceae)
The steps and any description are KEGG's general ones. This genome's genes are matched to them by orthology.
Class: Metabolism > Amino acid metabolism

Reactions:
  L-Glutamate => 4-Aminobutanoate. L-Glutamate <=> 4-Aminobutanoate + CO2 (R00261, EC 4.1.1.15). Catalysed by glutamate decarboxylase: F751_6372.
  L-Glutamate <=> Ammonia + 2-Oxoglutarate. L-Glutamate + NAD+ + H2O <=> 2-Oxoglutarate + Ammonia + NADH + H+ (R00243, EC 1.4.1.3). Catalysed by glutamate dehydrogenase (NAD(P)+): F751_5080.
  L-Glutamine + 2-Oxoglutarate => L-Glutamate. 2 L-Glutamate + NAD+ <=> L-Glutamine + 2-Oxoglutarate + NADH + H+ (R00093, EC 1.4.1.14). Catalysed by glutamate synthase (NADH): F751_6615.
  L-Glutamate <=> Ammonia + 2-Oxoglutarate. L-Glutamate + NADP+ + H2O <=> 2-Oxoglutarate + Ammonia + NADPH + H+ (R00248, EC 1.4.1.3). Catalysed by glutamate dehydrogenase (NAD(P)+): F751_5080.
  L-Glutamate => L-Glutamine. ATP + L-Glutamate + Ammonia <=> ADP + Orthophosphate + L-Glutamine (R00253, EC 6.3.1.2). Catalysed by glutamine synthetase: F751_4338.
  L-Glutamine => Ammonia + L-Glutamate. L-Glutamine + H2O <=> L-Glutamate + Ammonia (R00256, EC 6.3.5.5). Catalysed by carbamoyl-phosphate synthase large subunit: F751_4142.
  L-Glutamine => Carbamoyl phosphate. 2 ATP + L-Glutamine + HCO3- + H2O <=> 2 ADP + Orthophosphate + L-Glutamate + Carbamoyl phosphate (R00575, EC 6.3.5.5). Catalysed by carbamoyl-phosphate synthase large subunit: F751_4142.
  2-Oxoglutaramate => 2-Oxoglutarate. 2-Oxoglutaramate + H2O <=> 2-Oxoglutarate + Ammonia (R00269, EC 3.5.1.3). Catalysed by omega-amidase: F751_2594.
  L-Glutamine => D-Glucosamine 6-phosphate. L-Glutamine + D-Fructose 6-phosphate <=> L-Glutamate + D-Glucosamine 6-phosphate (R00768, EC 2.6.1.16). Catalysed by glutamine---fructose-6-phosphate transaminase (isomerizing): F751_5829.
  (S)-1-Pyrroline-5-carboxylate <=> L-Glutamate. (S)-1-Pyrroline-5-carboxylate + NAD+ + 2 H2O <=> L-Glutamate + NADH + H+ (R00707, EC 1.2.1.88). Catalysed by 1-pyrroline-5-carboxylate dehydrogenase: F751_4191.
  (S)-1-Pyrroline-5-carboxylate <=> L-Glutamate. (S)-1-Pyrroline-5-carboxylate + NADP+ + 2 H2O <=> L-Glutamate + NADPH + H+ (R00708, EC 1.2.1.88). Catalysed by 1-pyrroline-5-carboxylate dehydrogenase: F751_4191.
  L-Alanine <=> Pyruvate. L-Alanine + 2-Oxoglutarate <=> Pyruvate + L-Glutamate (R00258, EC 2.6.1.2). Catalysed by glutamate--glyoxylate aminotransferase: F751_3918.
  L-Alanine => Pyruvate. L-Alanine + Glyoxylate <=> Pyruvate + Glycine (R00369, EC 2.6.1.44). Catalysed by alanine-glyoxylate transaminase / (R)-3-amino-2-methylpropionate-pyruvate transaminase: F751_4530; alanine-glyoxylate transaminase / serine-glyoxylate transaminase / serine-pyruvate transaminase: F751_0692, F751_4754; glutamate--glyoxylate aminotransferase: F751_3918.
  2-Oxosuccinamate => Oxaloacetate. 2-Oxosuccinamate + H2O <=> Oxaloacetate + Ammonia (R00348, EC 3.5.1.3). Catalysed by omega-amidase: F751_2594.
  L-Aspartate <=> Oxaloacetate. L-Aspartate + 2-Oxoglutarate <=> Oxaloacetate + L-Glutamate (R00355, EC 2.6.1.1). Catalysed by aspartate aminotransferase, chloroplastic: F751_4882; aspartate aminotransferase, cytoplasmic: F751_0301.
  D-Aspartate => Oxaloacetate. D-Aspartate + H2O + Oxygen <=> Oxaloacetate + Ammonia + Hydrogen peroxide (R00359, EC 1.4.3.1). Catalysed by D-aspartate oxidase: F751_3800.
  L-Aspartate <=> L-Asparagine. ATP + L-Aspartate + L-Glutamine + H2O <=> AMP + Diphosphate + L-Asparagine + L-Glutamate (R00578, EC 6.3.5.4). Catalysed by asparagine synthase (glutamine-hydrolysing): F751_5342.
  L-Aspartate => N6-(1,2-Dicarboxyethyl)-AMP. GTP + IMP + L-Aspartate <=> GDP + Orthophosphate + N6-(1,2-Dicarboxyethyl)-AMP (R01135, EC 6.3.4.4). Catalysed by adenylosuccinate synthase: F751_1169.
  L-Aspartate => N-Carbamoyl-L-aspartate. Carbamoyl phosphate + L-Aspartate <=> Orthophosphate + N-Carbamoyl-L-aspartate (R01397, EC 2.1.3.2). Catalysed by aspartate carbamoyltransferase catalytic subunit: F751_5181.
  L-Aspartate => N-(L-Arginino)succinate. ATP + L-Citrulline + L-Aspartate <=> AMP + Diphosphate + N-(L-Arginino)succinate (R01954, EC 6.3.4.5). Catalysed by argininosuccinate synthase: F751_3668.
  N-(L-Arginino)succinate => Fumarate. N-(L-Arginino)succinate <=> Fumarate + L-Arginine (R01086, EC 4.3.2.1). Catalysed by argininosuccinate lyase: F751_5315.

Compounds on the reference map, across all species:
Ammonia; Pyruvate; L-Glutamate; 2-Oxoglutarate; Oxaloacetate; L-Alanine; Succinate; L-Aspartate; L-Glutamine; Fumarate; L-Asparagine; Citrate; Carbamoyl phosphate; Succinate semialdehyde; 4-Aminobutanoate; D-Glucosamine 6-phosphate; D-Aspartate; N-Carbamoyl-L-aspartate; 2-Oxoglutaramate; N-Acetyl-L-aspartate; 2-Oxosuccinamate; 5-Phosphoribosylamine; N-(L-Arginino)succinate; N6-(1,2-Dicarboxyethyl)-AMP; (S)-1-Pyrroline-5-carboxylate; N-Acetylaspartylglutamate; beta-Citryl-L-glutamate; N-Acetylaspartylglutamylglutamate

Related pathways:
  Glycolysis / Gluconeogenesis; Citrate cycle (TCA cycle); Arginine biosynthesis; Purine metabolism; Pyrimidine metabolism; Glycine, serine and threonine metabolism; Monobactam biosynthesis; Lysine biosynthesis; Arginine and proline metabolism; Histidine metabolism; beta-Alanine metabolism; Cyanoamino acid metabolism; D-Amino acid metabolism; Glutathione metabolism; Amino sugar and nucleotide sugar metabolism; Pyruvate metabolism; Glyoxylate and dicarboxylate metabolism; Butanoate metabolism; C5-Branched dibasic acid metabolism; Nicotinate and nicotinamide metabolism; Pantothenate and CoA biosynthesis; Porphyrin metabolism; Nitrogen metabolism
